Betaine biosynthesis via choline pathway in Lentithecium fluviatile CBS 122367

Class: Amine and polyamine biosynthesis. Proteins placed by automatic annotation (unreviewed entries).

Sub-pathway: betaine aldehyde from choline (monooxygenase route)
Step 1 of 1: choline monooxygenase (EC 1.14.15.7). Genes: K458DRAFT_361168 (A0A6G1JD81), K458DRAFT_354795 (A0A6G1JKF9), K458DRAFT_426375 (A0A6G1JLF7)
  choline + 2 reduced [2Fe-2S]-[ferredoxin] + O2 + 2 H(+) = betaine aldehyde hydrate + 2 oxidized [2Fe-2S]-[ferredoxin] + H2O [RHEA:17769]
